One subsystem of AGORA2 Roseomonas cervicalis ATCC 49957, a genome-scale metabolic model of Roseomonas cervicalis ATCC 49957, version 2.01: 5 reactions and 4 genes.

- ATP + H+ + Propionate => Propinol adenylate + Diphosphate in the cytosol. Propanoate:CoA ligase (AMP-forming) irreversible, encoded by HMPREF0731_RS13875 or HMPREF0731_RS14340.
- Propinol adenylate + CoA <=> AMP + H+ + Propanoyl-CoA in the cytosol. Propinol Adenylate:Coa Ligase (AMP-Forming) Ec:6.2.1.17 Ec:6.2.1.1, encoded by HMPREF0731_RS14340 or HMPREF0731_RS13875. MetaNetX MNXR5630.
- ATP + D-glycerate => 3-Phospho-D-glycerate + ADP + H+ in the cytosol. ATP:(R)-Glycerate 3-Phosphotransferase Ec:2.7.1.31, encoded by HMPREF0731_RS21130. MetaNetX MNXR2756.
- Isocitrate + NADP+ <=> oxalatosuccinate(3-) + H+ + NADPH in the cytosol. Isocitrate:NADP+ Oxidoreductase (Decarboxylating) Ec:1.1.1.42, encoded by HMPREF0731_RS03440. KEGG R01899; MetaNetX MNXR105340.
- oxalatosuccinate(3-) + H+ => 2-Oxoglutarate + CO2 in the cytosol. Oxalosuccinate:NADP+ Oxidoreductase (Decarboxylating) Ec:1.1.1.42, encoded by HMPREF0731_RS03440. KEGG R00268; MetaNetX MNXR105305.

Genes: HMPREF0731_RS03440, HMPREF0731_RS14340, HMPREF0731_RS13875, HMPREF0731_RS21130

Subsystem: Unassigned